A KEGG organism pathway
Organism: Paenibacillus polymyxa CR1 (Prokaryotes > Bacteria > Bacilli > Paenibacillus)
Derived from the reference map by orthology, which does not show that the pathway is active here.

Reactions:
4-Methylcatechol => 2-Hydroxy-5-methyl-cis,cis-muconic semialdehyde. 4-Methylcatechol + Oxygen <=> 2-Hydroxy-5-methyl-cis,cis-muconic semialdehyde (R05295, EC 1.13.11.2). Catalysed by catechol 2,3-dioxygenase: X809_29390.
2-Hydroxy-5-methyl-cis,cis-muconate <=> 2-Oxo-5-methyl-cis-muconate (R05389, EC 5.3.2.6). Catalysed by 4-oxalocrotonate tautomerase: X809_34300.
2,3-Dihydroxytoluene => 2-Hydroxy-6-keto-2,4-heptadienoate. 2,3-Dihydroxytoluene + Oxygen <=> 2-Hydroxy-6-keto-2,4-heptadienoate (R04089, EC 1.13.11.2). Catalysed by catechol 2,3-dioxygenase: X809_29390.

Compounds on the reference map, across all species:
Pyruvate; Acetyl-CoA; Acetaldehyde; Propanoyl-CoA; Propanal; 2-Hydroxy-2,4-pentadienoate; Toluate; 2,3-Dihydroxytoluene; 4-Hydroxy-2-oxopentanoate; 2-Hydroxy-6-keto-2,4-heptadienoate; p-Cymene; p-Cumic alcohol; 4-Isopropylbenzaldehyde; p-Cumate; cis-2,3-Dihydroxy-2,3-dihydro-p-cumate; 2,3-Dihydroxy-p-cumate; 2-Hydroxy-3-carboxy-6-oxo-7-methylocta-2,4-dienoate; 2-Hydroxy-6-oxo-7-methylocta-2,4-dienoate; 1,6-Dihydroxy-5-methylcyclohexa-2,4-dienecarboxylate; cis-1,2-Dihydroxy-4-methylcyclohexa-3,5-diene-1-carboxylate; 4-Methylcatechol; 1,2-Dihydroxy-6-methylcyclohexa-3,5-dienecarboxylate; p-Xylene; 4-Methylbenzyl alcohol; p-Tolualdehyde; 2-Hydroxy-5-methyl-cis,cis-muconic semialdehyde; 4-Hydroxy-2-oxohexanoic acid; m-Xylene; 3-Methylbenzaldehyde; m-Methylbenzoate; o-Xylene; 2-Methylbenzyl alcohol; 2-Methylbenzaldehyde; o-Toluate; 3-Methylbenzyl alcohol; 2-Hydroxy-5-methyl-cis,cis-muconate; 2-Oxo-5-methyl-cis-muconate; 2-Hydroxy-cis-hex-2,4-dienoate

This pathway is Xylene degradation - Paenibacillus polymyxa CR1.
KEGG pathway ppol00622
Class: Metabolism > Xenobiotics biodegradation and metabolism

Related pathways:
Glycolysis / Gluconeogenesis; Citrate cycle (TCA cycle); Propanoate metabolism
